EMBL GEMs Arenitalea lutea P7 3 5: Glycine and Serine Metabolism
Organism: Arenitalea lutea P7 3 5
9 reactions and 9 genes.
The model file names no subsystems; reactions are grouped by the subsystem or pathway that their identifiers have in BiGG, VMH, KEGG or MetaCyc, so a group may be only a fragment of its pathway.

1. D-serine dehydrogenase (DSERDHr)
   NADP+ + D-Serine <=> 2-Aminomalonate semialdehyde + H+ + NADPH  (cytosol)
   Genes: WP_026009966.1

2. L-serine dehydrogenase (LSERDHr), EC 1.1.1.276
   NADP+ + L-Serine <=> 2-Aminomalonate semialdehyde + H+ + NADPH  (cytosol)
   Genes: WP_026009966.1

3. Glycine hydroxymethyltransferase, reversible (GHMT2r), EC 2.1.2.1
   L-Serine + 5,6,7,8-Tetrahydrofolate <=> Glycine + H2O + 5,10-Methylenetetrahydrofolate  (cytosol)
   Genes: WP_019386457.1

4. Glycine C-acetyltransferase (GLYAT), EC 2.3.1.37
   Acetyl-CoA + Glycine <=> L-2-Amino-3-oxobutanoate + CoA  (cytosol)
   Genes: WP_019386865.1 or WP_019388750.1

5. Glycerate kinase (GLYCK2), EC 2.7.1.31
   ATP + (R)-Glycerate => D-Glycerate 2-phosphate + ADP + H+  (cytosol)
   Genes: WP_019386038.1

6. Phosphoglycerate dehydrogenase (PGCD), EC 1.1.1.95
   3-Phospho-D-glycerate + NAD+ => 3-Phosphohydroxypyruvate + H+ + NADH  (cytosol)
   Genes: WP_019386795.1 or WP_019388352.1

7. Phosphoserine transaminase (PSERT), EC 2.6.1.52
   3-Phosphohydroxypyruvate + L-Glutamate => 2-Oxoglutarate + O-Phospho-L-serine  (cytosol)
   Genes: WP_019388351.1

8. D-serine deaminase (SERD_D), EC 4.3.1.18
   D-Serine => Ammonium + Pyruvate  (cytosol)
   Genes: WP_026010037.1

9. L-serine deaminase (SERD_L), EC 4.3.1.19
   L-Serine => Ammonium + Pyruvate  (cytosol)
   Genes: WP_026010037.1